starch degradation II

Organism: Phyllostachys edulis
Source: MosobambooCyc enzyme list, placed on PMN pathways by enzyme name (computationally predicted pathway/genome database)

Identifier: PWY-6724
Synonyms: starch mobilization in chloroplast stroma; transitory starch degradation in chloroplast stroma; starch degradation in chloroplast stroma
Pathway class: Starch Degradation
Linked pathways: starch -> starch biosynthesis; D-GLUCOSE -> to cytosol -> sucrose biosynthesis I (from photosynthesis)
Evidence in the reference record: computational, experimental
References: PMID 12508068, 10907795, 15286293, 20443193, 11468361, 9750347, 9761796, 11359613, 12508060, 10652124, 20192737, 17631522, 20018599, 19141707

Summary (from the reference record of this pathway):
General Background Plants accumulate and mobilize starch in both photosynthetic tissue (leaves) and non-photosynthetic storage tissues (such as tuber and seed endosperm). In leaves, starch is synthesized during the light period and is degraded during the dark period. In storage tissues, starch is degraded during tuber sprouting and seed germinating. Except for seed endosperm where starch degradation occurs in an acellular tissue, starch degradation generally occurs in the plastids (chloroplast of leaves and amyloplast of tubers) where starch accumulates. Isoforms of the starch degradation enzymes are also found and in many cases abundant in extra-plastidic subcellular locations in leaves and tubers. Their physiological functions are not well understood [PMID 20192737]. About This Pathway In leaves, starch biosynthesis leads to the formation of granules in the chloroplast stroma during the light period and the granules are degraded during the dark period. The starch granules have very complex structures. Starch is composed of two different polyglucan chains, amylopectins and α-amyloses. The amylopectin chains form double helices that are tightly packed in layers of crystalline lamellae. Starch degradation must proceed from the outside of these granules and requires the disruption of the tight association between amylopectin chains [PMID 20192737]. Recent work has helped to reveal multiple enzymes that are involved in making the exterior polyglucan chains on the starch polymers more accessible to hydrolytic degradation. Notably, in Arabidopsis two enzymes, glucan, water dikinase (GWD) [PMID 16914145, 17666166] and phosphoglucan, water dikinase (PWD) [PMID 15686522, 15618411] sequentially catalyze the addition of phosphate to the C6 and then the C3 residues of glucosyl residues in the amylopectin chains to move them from an insoluble to a soluble state [PMID 19325165, 20192737]. The SEX4 glucan phosphatase can help to make these soluble chains better substrates for the hydrolytic activity of β-amylases by removing the phosphates residues [PMID 20192737]. β-amylases such as BAM3 remove maltose units from the α-1,4-linked unbranched chains of the amylopectin. Maltose is then transported out of the chloroplast for inclusion in various cytosolic sugar metabolism pathways. As BAM3 and other chloroplastic β-amylases release maltose from the exposed chains, they eventually encounter branch points introduced by α-1,6-linked glucosyl residues. Glucoses linked in this manner are not substrates for β-amylases so these enzymes cannot act on the exposed chains again until a debranching enzyme, such as isoamylase 3 (ISA3) removes the α-1,6 linkages. Chloroplastic β-amylases can then continue to release maltose units for export. Malto-oligosaccharide chains containing fewer than four glucosyl residues can be acted on by DPE1 or other chloroplastic disproportionating enzymes to release glucose. This glucose is also be transported to the cytosol for use in sugar metabolism [PMID 20192737]. Though it is not depicted in this pathway, Chloroplastic β-amylases enzymes also likey act on any α-1,4-linked-malto-oligosaccharide chains that are free in the stroma that contain at least four glucose residues [PMID 20192737]. In some species, including Chlamydomonas reinhardtii [PMID 17018036]and Oryza sativa (rice) [PMID 18621947], the malto-oligosaccharides may also be broken down to α-D-glucose 1-phosphate by malto-oligosaccharide phosphorylase enzymes (see reaction). Although a chloroplastic enzyme with this activity can be found in Arabidopsis (PHS1), there is no evidence that it actually participates in starch degradation in that species [PMID 15173560]. In general, the potential in planta role of these enzymes in starch degradation remains a matter of on-going debate and investigation [PMID 20192737].

Reactions in order:
1. starch + n ATP + n H2O => a 6-phosphogluco-amylopectin + n AMP + n phosphate (EC 2.7.9.4; RXN-12203)
   no enzyme is linked to this step in the database
2. a 6-phosphogluco-amylopectin + n ATP + n H2O => a 6-phosphogluco-3-phosphogluco-amylopectin + n AMP + n phosphate (EC 2.7.9.5; RXN-12204)
   no enzyme is linked to this step in the database
3. a 6-phosphogluco-3-phosphogluco-amylopectin + n H2O => an exposed unphosphorylated, unbranched malto-oligosaccharide tail on amylopectin + n phosphate (EC 3.1.3; RXN-12277)
   enzyme: 6-phosophogluco-3-phosphogluco-starch phosphatase, encoded by PH02Gene30365
4. a 6-phosphogluco-amylopectin + n H2O => an exposed unphosphorylated, unbranched malto-oligosaccharide tail on amylopectin + n phosphate (EC 3.1.3; RXN-12276)
   enzyme: 6-phosophogluco-starch phosphatase, encoded by PH02Gene30365
   follows step 1
5. an exposed unphosphorylated, unbranched malto-oligosaccharide tail on amylopectin + n H2O => maltose + an exposed unphosphorylated, (α-1,6)-branched malto-oligosaccharide tail on amylopectin (EC 3.2.1.2; RXN-12279)
   no enzyme is linked to this step in the database
   follows step 3
6. an exposed unphosphorylated, (α-1,6)-branched malto-oligosaccharide tail on amylopectin + n H2O => amylopectin + n linear malto-oligosaccharide (EC 3.2.1.68; RXN-12280)
   no enzyme is linked to this step in the database
   follows step 7
7. a linear malto-oligosaccharide + H2O => a linear malto-oligosaccharide + maltose (EC 3.2.1.2; RXN-12384)
   no enzyme is linked to this step in the database
8. a glucan + maltotriose <=> a glucan + D-glucopyranose (EC 2.4.1.25; RXN-12391)
   no enzyme is linked to this step in the database
9. an exposed unphosphorylated, unbranched malto-oligosaccharide tail on amylopectin + n H2O => amylopectin + maltose (EC 3.2.1.2; RXN-12278)
   no enzyme is linked to this step in the database
   follows step 3, 4

Genes (1): PH02Gene30365
